EMBL GEMs Mycobacterium celeriflavum DSM 46765: Purine and Pyrimidine Biosynthesis
Organism: Mycobacterium celeriflavum DSM 46765
20 reactions and 24 genes.
The model file names no subsystems; reactions are grouped by the subsystem or pathway that their identifiers have in BiGG, VMH, KEGG or MetaCyc, so a group may be only a fragment of its pathway.

reaction | equation | compartment | EC | gene rule | PMID
Adenylosuccinate synthase | L-Aspartate + GTP + IMP -> N6-(1,2-Dicarboxyethyl)-AMP + GDP + 2 H+ + Phosphate | cytosol | 6.3.4.4 | WP_067220712.1 | -
Adenylsuccinate lyase | N6-(1,2-Dicarboxyethyl)-AMP <-> AMP + Fumarate | cytosol | 4.3.2.2 | WP_083006215.1 | -
Adenylosuccinate lyase | (S)-2-[5-Amino-1-(5-phospho-D-ribosyl)imidazole-4-carboxamido]succinate <-> 5-Amino-1-(5-Phospho-D-ribosyl)imidazole-4-carboxamide + Fumarate | cytosol | 4.3.2.2 | WP_083006215.1 | -
Phosphoribosylaminoimidazolecarboxamide formyltransferase | 10-Formyltetrahydrofolate + 5-Amino-1-(5-Phospho-D-ribosyl)imidazole-4-carboxamide <-> 5-Formamido-1-(5-phospho-D-ribosyl)imidazole-4-carboxamide + 5,6,7,8-Tetrahydrofolate | cytosol | 2.1.2.3 | WP_083002511.1 | -
IMP cyclohydrolase | H2O + IMP <-> 5-Formamido-1-(5-phospho-D-ribosyl)imidazole-4-carboxamide | cytosol | 3.5.4.10 | WP_083002511.1 | -
Phosphoribosylglycinamide formyltransferase | 10-Formyltetrahydrofolate + N1-(5-Phospho-D-ribosyl)glycinamide <-> N2-Formyl-N1-(5-phospho-D-ribosyl)glycinamide + H+ + 5,6,7,8-Tetrahydrofolate | cytosol | 2.1.2.2 | WP_083002507.1 or WP_083003472.1 | -
Phosphoribosylformylglycinamidine synthase | ATP + N2-Formyl-N1-(5-phospho-D-ribosyl)glycinamide + L-Glutamine + H2O -> ADP + 2-(Formamido)-N1-(5-phospho-D-ribosyl)acetamidine + L-Glutamate + H+ + Phosphate | cytosol | 6.3.5.3 | WP_067218095.1 and WP_083006257.1 | -
Phosphoribosylaminoimidazole synthase | ATP + 2-(Formamido)-N1-(5-phospho-D-ribosyl)acetamidine -> ADP + 5-amino-1-(5-phospho-D-ribosyl)imidazole + 2 H+ + Phosphate | cytosol | 6.3.3.1 | WP_083007193.1 | -
Aspartate carbamoyltransferase | L-Aspartate + Carbamoyl phosphate -> N-Carbamoyl-L-aspartate + H+ + Phosphate | cytosol | 2.1.3.2 | WP_083001528.1 | -
Dihydroorotase | (S)-Dihydroorotate + H2O <-> N-Carbamoyl-L-aspartate + H+ | cytosol | 3.5.2.3 | WP_083001530.1 | -
CTP synthase (glutamine) | ATP + L-Glutamine + H2O + UTP -> ADP + CTP + L-Glutamate + 2 H+ + Phosphate | cytosol | 6.3.4.2 | WP_067220106.1 | -
Dihydoorotic acid dehydrogenase (quinone8) | (S)-Dihydroorotate + Ubiquinone-8 -> Orotate + Ubiquinol-8 | cytosol | - | WP_083000635.1 | -
Orotate phosphoribosyltransferase | Orotidine 5'-phosphate + Diphosphate <-> Orotate + 5-Phospho-alpha-D-ribose 1-diphosphate | cytosol | 2.4.2.10 | WP_067224653.1 | -
Glutamine phosphoribosyldiphosphate amidotransferase | L-Glutamine + H2O + 5-Phospho-alpha-D-ribose 1-diphosphate -> L-Glutamate + Diphosphate + 5-Phospho-beta-D-ribosylamine | cytosol | 2.4.2.14 | WP_067221078.1 or WP_083007190.1 | -
Phosphoribosylglycinamide synthase | ATP + Glycine + 5-Phospho-beta-D-ribosylamine <-> ADP + N1-(5-Phospho-D-ribosyl)glycinamide + H+ + Phosphate | cytosol | 6.3.4.13 | WP_083006210.1 | -
Dihydroorotic acid (menaquinone-8) | (S)-Dihydroorotate + Menaquinone 8 -> Menaquinol 8 + Orotate | cytosol | - | WP_083000635.1 | -
IMP dehydrogenase | H2O + IMP + NAD+ -> H+ + NADH + Xanthosine 5'-phosphate | cytosol | 1.1.1.205 | WP_059102414.1 or (WP_067214117.1 and WP_067226278.1 and WP_083000917.1) | -
GMP synthase | ATP + L-Glutamine + H2O + Xanthosine 5'-phosphate -> AMP + L-Glutamate + GMP + 2 H+ + Diphosphate | cytosol | 6.3.5.2 | WP_083000909.1 or WP_083002735.1 | -
Orotidine-5'-phosphate decarboxylase | H+ + Orotidine 5'-phosphate -> CO2 + UMP | cytosol | 4.1.1.23 | WP_083001533.1 | -
Phosphoribosylaminoimidazolesuccinocarboxamide synthase | 5-amino-1-(5-phospho-D-ribosyl)imidazole-4-carboxylate + L-Aspartate + ATP -> (S)-2-[5-Amino-1-(5-phospho-D-ribosyl)imidazole-4-carboxamido]succinate + ADP + H+ + Phosphate | cytosol | 6.3.2.6 | WP_083006225.1 | -

Genes: WP_083006215.1, WP_067220712.1, WP_083002511.1, WP_083001528.1, WP_067220106.1, WP_083000635.1, WP_083001530.1, WP_083002507.1, WP_083003472.1, WP_067221078.1, WP_083007190.1, WP_083000909.1, WP_083002735.1, WP_059102414.1, WP_067214117.1, WP_067226278.1, WP_083000917.1, WP_083001533.1, WP_067224653.1, WP_083006210.1, WP_083007193.1, WP_083006225.1, WP_067218095.1, WP_083006257.1